Pathway: Galactose metabolism - Sneathiella marina
KEGG pathway snea00052
Organism: Sneathiella marina (Prokaryotes > Bacteria > Alphaproteobacteria > Sneathiella)
The steps and any description are KEGG's general ones. This genome's genes are matched to them by orthology.
Class: Metabolism > Carbohydrate metabolism

Reactions
- UDP-alpha-D-galactose <=> UDP-glucose. UDP-glucose <=> UDP-alpha-D-galactose (R00291, EC 5.1.3.2). Catalysed by UDP-glucose 4-epimerase: NBZ79_07435.
- D-Glucose 1-phosphate <=> UDP-glucose. UTP + D-Glucose 1-phosphate <=> Diphosphate + UDP-glucose (R00289, EC 2.7.7.9). Catalysed by UTP--glucose-1-phosphate uridylyltransferase: galU (NBZ79_13490).
